One subsystem of Gut microbiome atlas model msp_1679, a genome-scale metabolic model of unclassified Niameybacter (metagenomic species pangenome msp_1679): 14 reactions.
The model file names no subsystems; reactions are grouped by the subsystem or pathway that their identifiers have in BiGG, VMH, KEGG or MetaCyc, so a group may be only a fragment of its pathway.

- ATP + L-Aspartate + H+ ⇌ ADP + 4-Phospho-L-aspartate in the cytosol. ATP:L-aspartate 4-phosphotransferase (EC 2.7.2.4), no gene assigned.
- NADP + Phosphate + L-Aspartate4-semialdehyde ⇌ NADPH + 4-Phospho-L-aspartate in the cytosol. L-Aspartate-4-semialdehyde:NADP+ oxidoreductase (phosphorylating) (EC 1.2.1.11), no gene assigned.
- H2O + phosphoserine → Phosphate + L-Serine + H+ in the cytosol. L-O-Phosphoserine phosphohydrolase (EC 3.1.3.3), no gene assigned.
- L-Serine → NH3 + Pyruvate in the cytosol. L-serine ammonia-lyase (EC 4.2.1.13, 4.3.1.15, 4.3.1.17, 4.3.1.19), no gene assigned.
- Pyruvate + L-Serine ⇌ L-Alanine + Hydroxypyruvate in the cytosol. L-Serine:pyruvate aminotransferase (EC 2.6.1.51), no gene assigned.
- Glyoxalate + L-Serine ⇌ Glycine + Hydroxypyruvate in the cytosol. L-Serine:glyoxylate aminotransferase (EC 2.6.1.45), no gene assigned.
- 2-Oxoglutarate + Glycine ⇌ L-Glutamate + Glyoxalate in the cytosol. Glycine:2-oxoglutarate aminotransferase (EC 2.6.1.4), no gene assigned.
- 2-Oxoglutarate + phosphoserine ⇌ L-Glutamate + 3-Phosphonooxypyruvate in the cytosol. 3-Phosphoserine:2-oxoglutarate aminotransferase (EC 2.6.1.52), no gene assigned.
- NADH + H+ + 3-Phosphonooxypyruvate → NAD + 3-Phosphoglycerate in the cytosol. 3-Phospho-D-glycerate:NAD+ 2-oxidoreductase (EC 1.1.1.95), no gene assigned.
- H2O + Glycine + 5-10-Methylenetetrahydrofolate ⇌ L-Serine + Tetrahydrofolate in the cytosol. 5,10-Methylenetetrahydrofolate:glycine hydroxymethyltransferase (EC 2.1.2.1), no gene assigned.
- H2O + O2 + Sarcosine → H2O2 + Glycine + Formaldehyde in the cytosol. Sarcosine:oxygen oxidoreductase (demethylating) (EC 1.5.3.1), no gene assigned.
- L-Threonine → NH3 + 2-Oxobutyrate in the cytosol. L-threonine ammonia-lyase (EC 4.3.1.19), no gene assigned.
- H2O + Cystathionine ⇌ NH3 + L-Cysteine + 2-Oxobutyrate in the cytosol. L-Cystathionine Lysteine-lyase (deaminating) (EC 4.4.1.1), no gene assigned.
- H+ + L-2,4-Diaminobutyrate → CO2 + 1,3-Propanediamine in the cytosol. L-2,4-diaminobutanoate carboxy-lyase (EC 4.1.1.86), no gene assigned.

Subsystem: Glycine, serine and threonine metabolism